Systemic lupus erythematosus - Antechinus flavipes (yellow-footed antechinus)
KEGG pathway afz05322
Organism: Antechinus flavipes (yellow-footed antechinus) (Eukaryotes > Animals > Mammals > other Metatheria)
Derived from the reference map by orthology, which does not show that the pathway is active here.
Class: Human Diseases > Immune disease

Systemic lupus erythematosus (SLE) is a prototypic autoimmune disease characterised by the production of IgG autoantibodies that are specific for self-antigens, such as DNA, nuclear proteins and certain cytoplasmic components, in association with a diverse array of clinical manifestations. The primary pathological findings in patients with SLE are those of inflammation, vasculitis, immune complex deposition, and vasculopathy. Immune complexes comprising autoantibody and self-antigen is deposited particulary in the renal glomeruli and mediate a systemic inflammatory response by activating complement or via Fc{gamma}R-mediated neutrophil and macrophage activation. Activation of complement (C5) leads to injury both through formation of the membrane attack complex (C5b-9) or by generation of the anaphylatoxin and cell activator C5a. Neutrophils and macrophages cause tissue injury by the release of oxidants and proteases.

[Interactions and regulation (reference wiring, genes placed by orthology)]
- The complex of C1S + C1R activates the complex of 127561083 [C4] + C2.
- The complex of 127561083 [C4] + C2 activates C3.
- CD80 activates CD28.
- CD40LG activates CD40.

[Genes]
- 127545084: leukocyte elastase [K01327; EC 3.4.21.37]
- C1R (127564331): complement C1r subcomponent [K01330; EC 3.4.21.41]
- C1S (127564067): complement C1s subcomponent [K01331; EC 3.4.21.42]
- C2 (127561087): complement component 2 [K01332; EC 3.4.21.43]
- TNF (127559172): tumor necrosis factor superfamily, member 2 [K03156]
- CD40 (127550777): tumor necrosis factor receptor superfamily member 5 isoform X1 [K03160]
- CD40LG (127542334): CD40 ligand [K03161]
- 127561083: complement component 4 [K03989]
- C3 (127544864): complement C3 [K03990]
- C5 (127550531): complement component 5 [K03994]
- C6 (127544428): complement component 6 [K03995]
- C7 (127556860): complement component 7 [K03996]
- C8A (127563254): complement component 8 subunit alpha [K03997]
- C8G (127549122): complement component 8 subunit gamma [K03999]
- C9 (127544403): complement component 9 [K04000]
- IFNG (127564234): interferon gamma [K04687]
- GRIN2A (127539347): glutamate receptor ionotropic, NMDA 2A [K05209]
- 127538667: glutamate receptor ionotropic, NMDA 2B [K05210]
- CD80 (127554105): T-lymphocyte activation antigen CD80 [K05412]
- IL10 (127561582): interleukin-10 [K05443]
- ACTN1 (127549669): alpha-actinin-1 isoform X1 [K05699]
- ACTN4 (127556156): alpha-actinin-4 isoform X1 [K05699]
- 127563000: low affinity immunoglobulin gamma Fc region receptor III-B-like isoform X1 [K06463]
- CD28 (127553204): T-cell-specific surface glycoprotein CD28 [K06470]
- 127538517: LOW QUALITY PROTEIN: HLA class II histocompatibility antigen, DP beta 1 chain-like [K06752]
- 127561110: HLA class II histocompatibility antigen, DR alpha chain [K06752]
- 127561115: class II histocompatibility antigen, M beta 1 chain [K06752]
- 127561116: HLA class II histocompatibility antigen, DM alpha chain [K06752]
- 127561739: H-2 class II histocompatibility antigen, E-S beta chain-like isoform X1 [K06752]
- 127561741: H-2 class II histocompatibility antigen, E-S beta chain-like [K06752]
- 127561747: SLA class II histocompatibility antigen, DQ haplotype D beta chain-like isoform X1 [K06752]
- SNRPB (127550781): small nuclear ribonucleoprotein B and B' [K11086]
- SNRPD1 (127543964): small nuclear ribonucleoprotein D1 [K11087]
- SNRPD3 (127545900): small nuclear ribonucleoprotein D3 [K11088]
- RO60 (127562773): 60 kDa SS-A/Ro ribonucleoprotein [K11089]
- SSB (127554564): lupus La protein [K11090]
- 127552088: core histone macro-H2A.2 [K11251]
- 127553754: histone H2A-beta, sperm-like [K11251]
- 127559139: histone H2A type 2-B [K11251]
- 127559140: histone H2A type 1-F-like [K11251]
- 127561007: histone H2A type 1-F [K11251]
- 127558978: histone H2B subacrosomal variant-like [K11252]
- 127560814: histone H2B type 2-E [K11252]
- 127560816: histone H2B type 2-E-like [K11252]
- 127560821: histone H3-like [K11253]
- 127561416: uncharacterized protein LOC127561416 [K11253]
- 127559145: histone H4 [K11254]
